Organism: Pontibaca methylaminivorans. Proteins placed by automatic annotation (unreviewed entries).

Member: cytochrome-c oxidase (EC 7.1.1.9). Genes: SAMN05421849_0559 (A0A1R3WEL4), SAMN05421849_0754 (A0A1R3WJP9), SAMN05421849_2349 (A0A1R3X7G5)
  4 Fe(II)-[cytochrome c] + O2 + 8 H(+)(in) = 4 Fe(III)-[cytochrome c] + 2 H2O + 4 H(+)(out) [RHEA:11436]
Other members. Genes: SAMN05421849_0562 (A0A1R3WEM6)

Pathway: oxidative phosphorylation (energy metabolism) in Pontibaca methylaminivorans.
